Cysteine and methionine metabolism - Mumia qirimensis
KEGG pathway mqr00270
Organism: Mumia qirimensis (Prokaryotes > Bacteria > Actinomycetota > Mumia)
Projected from a reference pathway through KEGG orthologs, so not all of it need apply to this organism.
Only part of this genome's gene assignments is listed here.
Class: Metabolism > Amino acid metabolism

Cysteine and methionine are sulfur-containing amino acids. Cysteine is synthesized from serine through different pathways in different organism groups. In bacteria and plants, cysteine is converted from serine (via acetylserine) by transfer of hydrogen sulfide. In animals, methionine-derived homocysteine is used as sulfur source and its condensation product with serine (cystathionine) is converted to cysteine. Cysteine is metabolized to pyruvate in multiple routes. Methionine is an essential amino acid, which animals cannot synthesize. In bacteria and plants, methionine is synthesized from aspartate. S-Adenosylmethionine (SAM), synthesized from methionine and ATP, is a methyl group donor in many important transfer reactions including DNA methylation for regulation of gene expression. SAM may also be used to regenerate methionine in the methionine salvage pathway.

Methionine degradation (module M00035, partly present)
1) L-Methionine => S-Adenosyl-L-methionine. Orthophosphate + Diphosphate + S-Adenosyl-L-methionine <=> ATP + L-Methionine + H2O (R00177, EC 2.5.1.6). Catalysed by S-adenosylmethionine synthetase: metK (AB3M34_10285).
2) S-Adenosyl-L-methionine => S-Adenosyl-L-homocysteine. Reaction R04858.
3) S-Adenosyl-L-homocysteine => L-Homocysteine. S-Adenosyl-L-homocysteine + H2O <=> Adenosine + L-Homocysteine (R00192, EC 3.13.2.1). Catalysed by adenosylhomocysteinase: ahcY (AB3M34_17595).
4) L-Serine + L-Homocysteine => L-Cystathionine. Reaction R01290.

Further reactions
* O-Succinyl-L-homoserine => L-Cystathionine. O-Succinyl-L-homoserine + L-Cysteine <=> L-Cystathionine + Succinate (R03260, EC 2.5.1.48). Catalysed by cystathionine gamma-synthase: AB3M34_05650.
* L-Homoserine => O-Phospho-L-homoserine. ATP + L-Homoserine <=> ADP + O-Phospho-L-homoserine (R01771, EC 2.7.1.39). Catalysed by homoserine kinase: thrB (AB3M34_07175).
* L-Homocysteine => L-Methionine. S-Methyl-L-methionine + L-Homocysteine <=> 2 L-Methionine (R11063, EC 2.1.1.10). Catalysed by homocysteine S-methyltransferase: mmuM (AB3M34_08260).
* O-Acetyl-L-homoserine => L-Homocysteine. O-Acetyl-L-homoserine + Thiosulfate + Thioredoxin + H+ <=> L-Homocysteine + Sulfite + Thioredoxin disulfide + Acetate (R02026). Catalysed by cystathionine gamma-synthase: AB3M34_05650.
* O-Acetyl-L-homoserine => L-Cystathionine. O-Acetyl-L-homoserine + L-Cysteine <=> L-Cystathionine + Acetate (R03217, EC 2.5.1.48). Catalysed by cystathionine gamma-synthase: AB3M34_05650.
* O-Succinyl-L-homoserine => 2-Oxobutanoate. O-Succinyl-L-homoserine + H2O <=> 2-Oxobutanoate + Succinate + Ammonia (R00999, EC 2.5.1.48). Catalysed by cystathionine gamma-synthase: AB3M34_05650.
* O-Succinyl-L-homoserine => L-Homocysteine. O-Succinyl-L-homoserine + Hydrogen sulfide <=> L-Homocysteine + Succinate (R01288, EC 2.5.1.48). Catalysed by cystathionine gamma-synthase: AB3M34_05650.
* 3-Sulfino-L-alanine => 3-Sulfinylpyruvate. 3-Sulfino-L-alanine + 2-Oxoglutarate <=> 3-Sulfinylpyruvate + L-Glutamate (R02619, EC 2.6.1.1). Catalysed by aspartate aminotransferase: AB3M34_15495.
* Mercaptopyruvate => 3-Mercaptolactate. 3-Mercaptolactate + NAD+ <=> Mercaptopyruvate + NADH + H+ (R03104, EC 1.1.1.27). Catalysed by L-lactate dehydrogenase: AB3M34_16975.
* L-Cysteine <=> Mercaptopyruvate. L-Cysteine + 2-Oxoglutarate <=> Mercaptopyruvate + Glutamate (R00896, EC 2.6.1.1). Catalysed by aspartate aminotransferase: AB3M34_15495.
* L-Cysteate <=> 3-Sulfopyruvate. L-Cysteate + 2-Oxoglutarate <=> 3-Sulfopyruvate + L-Glutamate (R02433, EC 2.6.1.1). Catalysed by aspartate aminotransferase: AB3M34_15495.
* O-Phospho-L-serine <=> 3-Phosphonooxypyruvate. O-Phospho-L-serine + 2-Oxoglutarate <=> 3-Phosphonooxypyruvate + L-Glutamate (R04173, EC 2.6.1.52). Catalysed by phosphoserine aminotransferase: serC (AB3M34_04870).
* 3-Phosphonooxypyruvate <=> 3-Phospho-D-glycerate. 3-Phospho-D-glycerate + NAD+ <=> 3-Phosphonooxypyruvate + NADH + H+ (R01513, EC 1.1.1.95). Catalysed by D-3-phosphoglycerate dehydrogenase / 2-oxoglutarate reductase: serA (AB3M34_21200).
